Organism: Solitalea canadensis DSM 3403. Proteins placed by automatic annotation (unreviewed entries).

Sub-pathway: L-glutamate from L-proline
Step 2 of 2: L-glutamate gamma-semialdehyde dehydrogenase (EC 1.2.1.88). Genes: Solca_2978 (H8KNJ9)
  L-glutamate 5-semialdehyde + NAD(+) + H2O = L-glutamate + NADH + 2 H(+) [RHEA:30235]

Pathway: L-proline degradation into L-glutamate (amino-acid degradation) in Solitalea canadensis DSM 3403.
